MapMan bin: Photosynthesis > photophosphorylation > chlororespiration > NADH dehydrogenase-like (NDH) complex > subcomplex B > component PnsB2/NDF2
Species: Setaria viridis
Database: MapMan bin assignment (PLAZA 5.0)
Identifier: 1.1.8.1.3.2
Parent bin: Photosynthesis > photophosphorylation > chlororespiration > NADH dehydrogenase-like (NDH) complex > subcomplex B

Genes assigned to this bin (1):
- LOC117838176 (photosynthetic NDH subunit of subcomplex B 2, chloroplastic)
